Phylloquinone biosynthesis

Organism: Glycine soja
Source: Plant Reactome R-GSO-1119498; GO: phylloquinone biosynthetic process (GO:0042372)

Inferred computationally, by protein orthology, from the curated rice pathway; names of forms and residue numbers follow that pathway's proteins.

Parent pathway: Cofactor biosyntheses

Steps (the source gives no order):

(1) isochorismate synthase, plastid
Inputs: CRSM
Outputs: isochorismate
Location: plastid stroma
Catalysed by: Homologues of isochorismate synthase 1 (LOC_OS09G19734.1), isochorismate synthase activity (EC 5.4.4.2)
Where:
  CRSM = chorismic acid
  isochorismate = isochorismic acid
  Homologues of isochorismate synthase 1 (LOC_OS09G19734.1) = any of LOC114393879, LOC114411885, LOC114396775, LOC114400839, LOC114423249, LOC114397483, LOC114425103, LOC114382779

(2) 4-(2'-carboxyphenyl)-4-oxobutyryl-CoA->coenzyme A+1,4-dihydroxy-2-naphthoate
Inputs: 4-(2'-carboxyphenyl)-4-oxobutyryl-CoA [cytoplasm]
Outputs: CoA-SH [plastid stroma] + 1,4-dihydroxy-2-naphthoate [plastid stroma]
Catalysed by: Homologues of enoyl-CoA hydratase/isomerase family protein (LOC_OS01G47350.1) [plastid stroma]
Where:
  CoA-SH = coenzyme A(4-)
  1,4-dihydroxy-2-naphthoate = 1,4-dihydroxy-2-naphthoic acid
  Homologues of enoyl-CoA hydratase/isomerase family protein (LOC_OS01G47350.1) = any of LOC114395324, LOC114423142

Participating genes (10): LOC114382779, LOC114393879, LOC114395324, LOC114396775, LOC114397483, LOC114400839, LOC114411885, LOC114423142, LOC114423249, LOC114425103